# Pentose and glucuronate interconversions - Nocardioides aromaticivorans
KEGG pathway naro00040
Organism: Nocardioides aromaticivorans (Prokaryotes > Bacteria > Actinomycetota > Nocardioides)
Projected from a reference pathway through KEGG orthologs, so not all of it need apply to this organism.
Class: Metabolism > Carbohydrate metabolism

## Reactions
  UDP-glucose <=> UDP-glucuronate. UDP-glucose + H2O + 2 NAD+ <=> UDP-glucuronate + 2 NADH + 2 H+ (R00286, EC 1.1.1.22). Catalysed by UDPglucose 6-dehydrogenase: CFH99_20570.
  Xylitol <=> D-Xylulose. Xylitol + NAD+ <=> D-Xylulose + NADH + H+ (R01896, EC 1.1.1.14). Catalysed by L-iditol 2-dehydrogenase: CFH99_00890.
  D-Xylulose <=> D-Xylulose 5-phosphate. ATP + D-Xylulose <=> ADP + D-Xylulose 5-phosphate (R01639, EC 2.7.1.17). Catalysed by xylulokinase: xylB (CFH99_04790), xylB (CFH99_19225).
  D-Glucose 1-phosphate => UDP-glucose. UTP + D-Glucose 1-phosphate <=> Diphosphate + UDP-glucose (R00289, EC 2.7.7.9). Catalysed by UTP--glucose-1-phosphate uridylyltransferase: CFH99_04230.
  L-Xylulose <=> L-Xylulose 1-phosphate. ATP + L-Xylulose <=> ADP + L-Xylulose 1-phosphate (R01902, EC 2.7.1.5). Catalysed by rhamnulokinase: CFH99_22320.
  L-Xylulose <=> L-Lyxose (R01906, EC 5.3.1.-). Catalysed by L-rhamnose isomerase / sugar isomerase: rhaI (CFH99_22330).
  D-Xylose <=> D-Xylulose (R01432, EC 5.3.1.5). Catalysed by xylose isomerase: CFH99_04770, CFH99_19220.
  2-Dehydro-3-deoxy-D-gluconate <=> (4S)-4,6-Dihydroxy-2,5-dioxohexanoate. 2-Dehydro-3-deoxy-D-gluconate + NAD+ <=> (4S)-4,6-Dihydroxy-2,5-dioxohexanoate + NADH + H+ (R01542, EC 1.1.1.127). Catalysed by 2-dehydro-3-deoxy-D-gluconate 5-dehydrogenase: CFH99_04275.
  D-Ribulose 5-phosphate <=> D-Xylulose 5-phosphate (R01529, EC 5.1.3.1). Catalysed by ribulose-phosphate 3-epimerase: rpe (CFH99_13615).
  D-Ribulose <=> D-Ribulose 5-phosphate. ATP + D-Ribulose <=> ADP + D-Ribulose 5-phosphate (R01526, EC 2.7.1.16). Catalysed by L-ribulokinase: araB (CFH99_22135).
  D-Ribulose 1-phosphate <=> Glycerone phosphate + Glycolaldehyde (R12696, EC 4.1.2.17). Catalysed by L-fuculose-phosphate aldolase: CFH99_01605.
  L-Arabinose <=> L-Ribulose (R01761, EC 5.3.1.4). Catalysed by L-arabinose isomerase: CFH99_22125.
  L-Ribulose <=> L-Ribulose 5-phosphate. ATP + L-Ribulose <=> ADP + L-Ribulose 5-phosphate (R02439, EC 2.7.1.16). Catalysed by L-ribulokinase: araB.
  L-Ribulose 5-phosphate <=> D-Xylulose 5-phosphate (R05850, EC 5.1.3.4). Catalysed by L-ribulose-5-phosphate 4-epimerase: CFH99_22130.
